Glycolysis in Pseudoalteromonas phenolica

Class: Carbohydrate degradation. Proteins placed by automatic annotation (unreviewed entries).

Sub-pathway: D-glyceraldehyde 3-phosphate and glycerone phosphate from D-glucose
Step 2 of 4: glucose-6-phosphate isomerase (EC 5.3.1.9). Genes: pgi (PP2015_1291, A0A0S2K0J5)
  alpha-D-glucose 6-phosphate = beta-D-fructose 6-phosphate [RHEA:11816]
Step 3 of 4: 6-phosphofructokinase (EC 2.7.1.11). Genes: PP2015_993 (A0A0S2JZ96)
  beta-D-fructose 6-phosphate + ATP = beta-D-fructose 1,6-bisphosphate + ADP + H(+) [RHEA:16109]
Step 4 of 4: fructose-bisphosphate aldolase (EC 4.1.2.13). Genes: PP2015_540 (A0A0S2JYJ4)
  beta-D-fructose 1,6-bisphosphate = D-glyceraldehyde 3-phosphate + dihydroxyacetone phosphate [RHEA:14729]

Sub-pathway: D-glyceraldehyde 3-phosphate from glycerone phosphate
Step 1 of 1: triose-phosphate isomerase (EC 5.3.1.1). Genes: tpiA (PP2015_1347, A0A0S2K0V0)
  D-glyceraldehyde 3-phosphate = dihydroxyacetone phosphate [RHEA:18585]

Sub-pathway: pyruvate from D-glyceraldehyde 3-phosphate
Step 2 of 5: phosphoglycerate kinase (EC 2.7.2.3). Genes: pgk (PP2015_539, A0A0S2JYY8)
  (2R)-3-phosphoglycerate + ATP = (2R)-3-phospho-glyceroyl phosphate + ADP [RHEA:14801]
Step 3 of 5: phosphoglycerate mutase (2,3-diphosphoglycerate-dependent) (EC 5.4.2.11); phosphoglycerate mutase (2,3-diphosphoglycerate-independent) (EC 5.4.2.12). Genes: gpmI (PP2015_557, A0A0S2JY55)
  (2R)-2-phosphoglycerate = (2R)-3-phosphoglycerate [RHEA:15901]
Step 4 of 5: phosphopyruvate hydratase (EC 4.2.1.11). Genes: eno (PP2015_2113, A0A0S2K3G8)
  (2R)-2-phosphoglycerate = phosphoenolpyruvate + H2O [RHEA:10164]
Step 5 of 5: pyruvate kinase (EC 2.7.1.40). Genes: PP2015_1663 (A0A0S2K267)
  pyruvate + ATP = phosphoenolpyruvate + ADP + H(+) [RHEA:18157]
